Glycosylphosphatidylinositol (GPI)-anchor biosynthesis - Brachyistius frenatus (kelp perch)
KEGG pathway bfre00563
Organism: Brachyistius frenatus (kelp perch) (Eukaryotes > Animals > Fishes > other Teleostei)
Projected from a reference pathway through KEGG orthologs, so not all of it need apply to this organism.
Class: Metabolism > Glycan biosynthesis and metabolism

Cell surface proteins can be attached to the cell membrane via the glycolipid structure called glycosylphosphatidylinositol (GPI) anchor. Hundreds of GPI-anchored proteins have been identified in many eukaryotes ranging from protozoa and fungi to mammals. All protein-linked GPI anchors share a common core structure, characterized by the substructure Man (a1-4) GlcN (a1-6) myo-inositol-1P-lipid. Biosynthesis of GPI anchors proceeds in three stages: (i) preassembly of a GPI precursor in the ER membrane, (ii) attachment of the GPI to the C-terminus of a newly synthesized protein in the lumen of the ER, and (iii) lipid remodeling and/or carbohydrate side-chain modifications in the ER and the Golgi. Defects of GPI anchor biosynthesis gene result in a genetic disorder, paroxysmal nocturnal hemoglobinuria.

GPI-anchor remodeling (module M00983, complete in this genome):
1. C22970 => C22971. C22970 + H2O <=> C22971 + Hexadecanoic acid (R13398, EC 3.-.-.-). Catalysed by GPI inositol-deacylase: pgap1 (138621022).
2. C22971 => C22963. C22971 + H2O <=> C22963 + Ethanolamine phosphate (R13399, EC 3.1.-.-). Catalysed by ethanolamine phosphate phosphodiesterase: mppe1 (138617448).
3. C22963 => C22964. C22963 + H2O <=> C22964 + Unsaturated fatty acid (R13394, EC 3.1.1.-). Catalysed by post-GPI attachment to proteins factor 3: pgap3 (138616988).
4. C22964 => C22965. C22964 + Stearoyl-CoA <=> C22965 + CoA (R13396, EC 2.3.1.-). Catalysed by post-GPI attachment to proteins factor 2: 138625965, pgap2 (138627390).

GPI-anchor biosynthesis, core oligosaccharide (module M00065, partly present):
1. 1-Phosphatidyl-D-myo-inositol => (GlcNAc)1 (Ino-P)1. UDP-N-acetyl-D-glucosamine + 1-Phosphatidyl-D-myo-inositol <=> UDP + G00143 (R05916, EC 2.4.1.198). Catalysed by phosphatidylinositol N-acetylglucosaminyltransferase subunit A: piga (138629713); phosphatidylinositol N-acetylglucosaminyltransferase subunit H: pigh (138630229); phosphatidylinositol N-acetylglucosaminyltransferase subunit C: pigc (138621246); phosphatidylinositol N-acetylglucosaminyltransferase subunit Q: pigq (138632181); phosphatidylinositol N-acetylglucosaminyltransferase subunit P: pigp (138616964); dolichol phosphate-mannose biosynthesis regulatory protein: dpm2 (138634815); phosphatidylinositol N-acetylglucosaminyltransferase subunit Y: 138630162.
2. (GlcNAc)1 (Ino-P)1 => (GlcN)1 (Ino-P)1. G00143 + H2O <=> G00144 + Acetate (R05917, EC 3.5.1.89). Catalysed by N-acetylglucosaminylphosphatidylinositol deacetylase: pigl (138622144).
3. (GlcN)1 (Ino-P)1 => (GlcN)1 (Ino(acyl)-P)1. Reaction R05918. No gene is listed for this step.
4. (GlcN)1 (Ino(acyl)-P)1 => (GlcN)1 (Ino(acyl)-P)1 (Man)1. Dolichyl phosphate D-mannose + G00145 <=> Dolichyl phosphate + G00146 (R05919, EC 2.4.1.-). Catalysed by GPI mannosyltransferase 1 subunit M: pigm (138620624); GPI mannosyltransferase 1 subunit X: pigx (138621267).
5. (GlcN)1 (Ino(acyl)-P)1 (Man)1 <=> (GlcN)1 (Ino(acyl)-P)1 (Man)2. G00146 + Dolichyl phosphate D-mannose <=> G13128 + Dolichyl phosphate (R12350, EC 2.4.1.-). Catalysed by GPI mannosyltransferase 2: pigv (138617917).
6. (GlcN)1 (Ino(acyl)-P)1 (Man)2 <=> (GlcN)1 (Ino(acyl)-P)1 (Man)2 (EtN)1 (P)1. G13128 + Phosphatidylethanolamine <=> G00148 + 1,2-Diacyl-sn-glycerol (R12351, EC 2.7.-.-). Catalysed by GPI ethanolamine phosphate transferase 1: pign (138624953).
7. (GlcN)1 (Ino(acyl)-P)1 (Man)2 (EtN)1 (P)1 => (GlcN)1 (Ino(acyl)-P)1 (Man)3 (EtN)1 (P)1. Dolichyl phosphate D-mannose + G00148 <=> Dolichyl phosphate + G00149 (R05922, EC 2.4.1.-). Catalysed by GPI mannosyltransferase 3: pigb (138618066).
8. (GlcN)1 (Ino(acyl)-P)1 (Man)3 (EtN)1 (P)1 => (GlcN)1 (Ino(acyl)-P)1 (Man)3 (EtN)2 (P)2. Phosphatidylethanolamine + G00149 <=> 1,2-Diacyl-sn-glycerol + G13044 (R08107, EC 2.7.-.-). Catalysed by GPI ethanolamine phosphate transferase 2/3 subunit F: pigf (138629393); GPI ethanolamine phosphate transferase 3 subunit O: pigo (138624617).
9. (GlcN)1 (Ino(acyl)-P)1 (Man)3 (EtN)2 (P)2 => (GlcN)1 (Ino(acyl)-P)1 (Man)3 (EtN)3 (P)3. Phosphatidylethanolamine + G13044 <=> 1,2-Diacyl-sn-glycerol + G13152 (R12702, EC 2.7.-.-). Catalysed by GPI ethanolamine phosphate transferase 2/3 subunit F: pigf; ethanolamine phosphate transferase 2 subunit G: pigg (138628844).

Further reactions:
  (GlcN)1 (Ino(acyl)-P)1 (Man)4 (EtN)1 (P)1 + Phosphatidylethanolamine => (GlcN)1 (Ino(acyl)-P)1 (Man)4 (EtN)2 (P)2. Phosphatidylethanolamine + G00140 <=> 1,2-Diacyl-sn-glycerol + G00141 (R05923, EC 2.7.-.-). Catalysed by GPI ethanolamine phosphate transferase 2/3 subunit F: pigf; GPI ethanolamine phosphate transferase 3 subunit O: pigo.
  (GlcN)1 (Ino(acyl)-P)1 (Man)4 (EtN)2 (P)2 + Phosphatidylethanolamine => (GlcN)1 (Ino(acyl)-P)1 (Man)4 (EtN)3 (P)3. Phosphatidylethanolamine + G00141 <=> 1,2-Diacyl-sn-glycerol + G00151 (R05924, EC 2.7.-.-). Catalysed by GPI ethanolamine phosphate transferase 2/3 subunit F: pigf; ethanolamine phosphate transferase 2 subunit G: pigg.
  C22972 => Hexadecanoic acid + C22966. C22972 + H2O <=> C22966 + Hexadecanoic acid (R12687, EC 3.-.-.-). Catalysed by GPI inositol-deacylase: pgap1.
  C22966 => C22967. C22966 + H2O <=> C22967 + Unsaturated fatty acid (R13395, EC 3.1.1.-). Catalysed by post-GPI attachment to proteins factor 3: pgap3.
  (GalNAc)1 (GlcN)1 (Man)3 (EtN)2 (P)2 (protein)1 (Ino-P)1 => (Gal)1 (GalNAc)1 (GlcN)1 (Man)3 (EtN)2 (P)2 (protein)1 (Ino-P)1. UDP-D-galactose + G13350 <=> UDP + G13351 (R13391, EC 2.4.1.62). Catalysed by ganglioside galactosyltransferase: b3galt4 (138636133).

Other genes on the map:
  gpaa1 (138617267): GPI-anchor transamidase subunit GAA1 [K05289]
  pigk (138617480): GPI-anchor transamidase subunit K [K05290]
  pigs (138634620): GPI-anchor transamidase subunit S [K05291]
  pigt (138615426): GPI-anchor transamidase subunit T [K05292]
  pigu (138629160): GPI-anchor transamidase subunit U [K05293]

Modules complete in this genome:
  GPI-anchor remodeling (M00983)
